Proline biosynthesis V (from arginine)

Organism: Triticum dicoccoides
Source: Plant Reactome R-TDI-1119318; GO: L-proline biosynthetic process (GO:0055129)

Inferred computationally, by protein orthology, from the curated rice pathway; names of forms and residue numbers follow that pathway's proteins.

Parent pathway: Amino acid biosynthesis

Steps, following the curated links (steps without a link are placed after those that make their inputs):

(1) ornithine carbamoyltransferase
Inputs: L-Cit + Pi
Outputs: L-Orn + CAP
Location: cytosol
Catalysed by: Homologues of ornithine carbamoyltransferase (LOC_OS02G47590), ornithine carbamoyltransferase activity (EC 2.1.3.3)
Where:
  L-Cit = L-citrulline zwitterion
  L-Orn = L-ornithinium(1+)
  CAP = carbamoyl phosphate(2-)
  Homologues of ornithine carbamoyltransferase (LOC_OS02G47590) = any of TRIDC6BG048710, LOC119317574
Follows, from another pathway: Synthesis of L-Ornithine catalyzed by acetyltransferase (in Arginine biosynthesis); Synthesis of L-Ornithine catalyzed by deacetylase (in Arginine biosynthesis); arginase (in Citrulline biosynthesis)
Leads to: step 2
Leads on, in another pathway, to: ornithine aminotransferase (L-glutamate-5-semialdehyde to L-ornithine) (in Citrulline biosynthesis)

(2) ornithine aminotransferase
Inputs: L-Orn + 2OG
Outputs: L-Glu5S + L-Glu
Location: cytosol
Catalysed by: Homologues of aminotransferase (LOC_OS03G44150), L-ornithine transaminase activity (EC 2.6.1.13)
Where:
  2OG = 2-oxoglutarate(2-)
  L-Glu5S = L-glutamic 5-semialdehyde zwitterion
  L-Glu = L-glutamate(1-)
  Homologues of aminotransferase (LOC_OS03G44150) = any of TRIDC5AG054810, LOC119311693
Follows, from another pathway: arginase (in Citrulline biosynthesis); glutamate-5-semialdehyde dehydrogenase (in Citrulline biosynthesis)
Leads to: step 1
Leads on, in another pathway, to: ornithine carbamoyltransferase (L-ornithine to L-citrulline) (in Citrulline biosynthesis)

(3) pyrroline-5-carboxylate reductase
Inputs: 1PYR-5COOH + NAD(P)H + H+
Outputs: L-Pro + NAD(P)+
Location: cytosol
Catalysed by: Homologues of pyrroline-5-carboxylate reductase (LOC_OS01G71990.1), pyrroline-5-carboxylate reductase activity (EC 1.5.1.2)
Where:
  1PYR-5COOH = (S)-1-pyrroline-5-carboxylate
  NAD(P)H = any of NADH, NADPH
  L-Pro = L-proline zwitterion
  NAD(P)+ = any of NAD+, NADP+
  Homologues of pyrroline-5-carboxylate reductase (LOC_OS01G71990.1) = any of TRIDC3BG078060, TRIDC3AG068860

Genes (6): LOC119311693, LOC119317574, TRIDC3AG068860, TRIDC3BG078060, TRIDC5AG054810, TRIDC6BG048710